L-tryptophan biosynthesis in Nitratireductor arenosus

Class: Amino-acid biosynthesis. Proteins placed by automatic annotation (unreviewed entries).

Sub-pathway: L-tryptophan from chorismate
Step 1 of 5: anthranilate synthase (EC 4.1.3.27). Genes: GN330_00245 (A0A844QCD8)
  chorismate + L-glutamine = anthranilate + pyruvate + L-glutamate + H(+) [RHEA:21732]
Step 2 of 5: anthranilate phosphoribosyltransferase (EC 2.4.2.18). Genes: trpD (GN330_17070, A0A844QM59)
  N-(5-phospho-beta-D-ribosyl)anthranilate + diphosphate = 5-phospho-alpha-D-ribose 1-diphosphate + anthranilate [RHEA:11768]
Step 3 of 5: phosphoribosylanthranilate isomerase (EC 5.3.1.24). Genes: trpF (GN330_06275, A0A844QDZ6)
  N-(5-phospho-beta-D-ribosyl)anthranilate = 1-(2-carboxyphenylamino)-1-deoxy-D-ribulose 5-phosphate [RHEA:21540]
Step 4 of 5: indole-3-glycerol-phosphate synthase (EC 4.1.1.48). Genes: trpC (GN330_17075, A0A844QHM0)
  1-(2-carboxyphenylamino)-1-deoxy-D-ribulose 5-phosphate + H(+) = (1S,2R)-1-C-(indol-3-yl)glycerol 3-phosphate + CO2 + H2O [RHEA:23476]
Step 5 of 5: tryptophan synthase (EC 4.2.1.20). Genes: trpA (GN330_09210, A0A844QBM3), trpB (GN330_09195, A0A844QHC1)
  (1S,2R)-1-C-(indol-3-yl)glycerol 3-phosphate + L-serine = D-glyceraldehyde 3-phosphate + L-tryptophan + H2O [RHEA:10532]
